# Wolbachia endosymbiont of Tetranychus urticae isolate NM

Carbohydrate-active enzymes of this genome, by CAZy family (locus or protein name [GenBank protein]).
Taxonomy ID: 169184
Lineage: cellular organisms; Bacteria; Pseudomonadati; Pseudomonadota; Alphaproteobacteria; Rickettsiales; Anaplasmataceae; Wolbachieae; Wolbachia; unclassified Wolbachia
Glycoside Hydrolases (GH) in 1 proteins; GlycosylTransferases (GT) in 4 proteins; Carbohydrate Esterases (CE) in 1 proteins

GH5 (1): O1Q06_05205 (fragment) [XMA29304.1]
GT2 (1): O1Q06_04320 (fragment) [XMA30461.1]
GT4 (1): O1Q06_01890 [XMA30068.1]
GT28 (1): O1Q06_07425 [XMA29622.1]
GT119 (1): O1Q06_06390 (RodA) [XMA29473.1]
CE4 (1): O1Q06_04075 [XMA30364.1]